Arginine and proline metabolism in Medicago truncatula
Subsystem of Path2Models BMID000000140520, a genome-scale metabolic model of Medicago truncatula. It holds 46 reactions and 47 genes.
The model assigns no subsystems; reactions are grouped by the KEGG pathway of their KEGG reaction, so a group may be only a fragment of its pathway. Arrows are two-way because the pipeline did not curate directions.

1. L-Glutamate:ammonia ligase (ADP-forming), EC 6.3.1.2
   H(+) + L-glutamine zwitterion + ADP + phosphate ⇌ NH4(+) + ATP + L-glutamate  (intracellular)
   Genes: MTR_3g065250 or MTR_5g077950 or MTR_6g071070
   KEGG R00253

2. L-glutamate:NAD+ oxidoreductase (deaminating), EC 1.4.1.2, 1.4.1.3, 1.4.1.4
   H2O + NAD(+) + L-glutamate ⇌ H(+) + NADH(2-) + NH4(+) + 2-oxoglutarate  (intracellular)
   Genes: MTR_5g013470 or MTR_6g029460
   KEGG R00243

3. L-Glutamate:NADP+ oxidoreductase (deaminating), EC 1.4.1.13, 1.4.1.2, 1.4.1.3, 1.4.1.4
   H2O + NADP(+) + L-glutamate ⇌ H(+) + NH4(+) + 2-oxoglutarate + NADPH  (intracellular)
   Genes: MTR_5g013470 or MTR_6g029460
   KEGG R00248

4. L-Proline,2-oxoglutarate:oxygen oxidoreductase (4-hydroxylating), EC 1.14.11.-, 1.14.11.2, 1.14.11.29
   CO(2) + succinate(2-) + trans-4-hydroxy-L-proline zwitterion ⇌ L-proline + 2-oxoglutarate + dioxygen  (intracellular)
   Genes: MTR_1g116810 or MTR_2g020800 or MTR_3g114670 or MTR_4g095370 or MTR_4g118560 or MTR_5g022960 or MTR_6g009440
   KEGG R01252

5. L-erythro-4-hydroxyglutamate:2-oxoglutarate aminotransferase, EC 2.6.1.1, 2.6.1.23
   2-oxoglutarate + 4-hydroxy-L-glutamate(1-) ⇌ L-glutamate + D-4-hydroxy-2-oxoglutarate  (intracellular)
   Genes: MTR_4g080140
   KEGG R05052

6. D-Aspartate:2-oxoglutarate aminotransferase, EC 2.6.1.21
   4-hydroxy-L-glutamate(1-) + oxaloacetate ⇌ D-4-hydroxy-2-oxoglutarate + D-aspartate(1-)  (intracellular)
   Genes: MTR_4g080140
   KEGG R05053

7. (S)-1-pyrroline-5-carboxylate:NAD+ oxidoreductase, EC 1.5.1.-, 1.5.1.12
   2 H2O + (S)-1-pyrroline-5-carboxylate + NAD(+) ⇌ H(+) + NADH(2-) + L-glutamate  (intracellular)
   Genes: MTR_4g107940
   KEGG R00707

8. (S)-1-pyrroline-5-carboxylate:NADP+ oxidoreductase, EC 1.5.1.12
   2 H2O + (S)-1-pyrroline-5-carboxylate + NADP(+) ⇌ H(+) + NADPH + L-glutamate  (intracellular)
   Genes: MTR_4g107940
   KEGG R00708

9. acetyl-CoA:L-glutamate N-acetyltransferase, EC 2.1.4.1, 2.3.1.1
   H(+) + CoA + N-acetyl-L-glutamate(2-) ⇌ acetyl-CoA(4-) + L-glutamate  (intracellular)
   Genes: MTR_087s0037 or MTR_5g015300
   KEGG R00259

10. N2-Acetyl-L-ornithine:L-glutamate N-acetyltransferase, EC 2.3.1.35
   L-ornithinium(1+) + N-acetyl-L-glutamate(2-) ⇌ N(2)-acetyl-L-ornithine zwitterion + L-glutamate  (intracellular)
   Genes: MTR_087s0037 or MTR_1g038920 or MTR_1g039010 or MTR_5g014410
   KEGG R02282

11. N2-Acetyl-L-ornithine amidohydrolase, EC 3.5.1.14, 3.5.1.16
   H2O + N(2)-acetyl-L-ornithine zwitterion ⇌ L-ornithinium(1+) + acetate  (intracellular)
   Genes: MTR_1g038920 or MTR_1g039010 or MTR_5g014410 or MTR_087s0037
   KEGG R00669

12. L-Arginine amidinohydrolase, EC 3.5.3.1
   H2O + L-argininium(1+) ⇌ L-ornithinium(1+) + urea  (intracellular)
   Genes: MTR_4g024940
   KEGG R00551

13. L-ornithine carboxy-lyase (putrescine-forming), EC 4.1.1.17
   H(+) + L-ornithinium(1+) ⇌ putrescine + CO(2)  (intracellular)
   Genes: MTR_3g114870
   KEGG R00670

14. Urea amidohydrolase, EC 3.5.1.5
   2 H(+) + urea + H2O ⇌ CO(2) + 2 NH4(+)  (intracellular)
   Genes: MTR_3g085640
   KEGG R00131

15. S-adenosyl-L-methionine carboxy-lyase [(5-deoxy-5-adenosyl)(3-aminopropyl)methylsulfonium-forming], EC 4.1.1.50
   H(+) + S-adenosyl-L-methionine ⇌ CO(2) + S-adenosylmethioninaminium  (intracellular)
   Genes: MTR_2g020990 or MTR_4g118320
   KEGG R00178

16. S-adenosylmethioninamine:putrescine 3-aminopropyltransferase, EC 2.5.1.16
   H(+) + spermidine(3+) + 5'-S-methyl-5'-thioadenosine ⇌ putrescine + S-adenosylmethioninaminium  (intracellular)
   Genes: MTR_3g091090 or MTR_5g006140 or MTR_5g034470
   KEGG R01920

17. S-adenosylmethioninamine:spermidine 3-aminopropyltransferase, EC 2.5.1.16, 2.5.1.22
   H(+) + 5'-S-methyl-5'-thioadenosine + spermine(4+) ⇌ spermidine(3+) + S-adenosylmethioninaminium  (intracellular)
   Genes: MTR_3g091090 or MTR_5g006140 or MTR_5g034470
   KEGG R02869

18. N-Carbamoylputrescine amidohydrolase, EC 3.5.1.53
   2 H(+) + N-carbamoylputrescinium(1+) + H2O ⇌ putrescine + CO(2) + NH4(+)  (intracellular)
   Genes: MTR_2g086600
   KEGG R01152

19. L-arginine carboxy-lyase (agmatine-forming), EC 4.1.1.19
   H(+) + L-argininium(1+) ⇌ CO(2) + agmatinium(2+)  (intracellular)
   Genes: MTR_4g072020
   KEGG R00566

20. Agmatine iminohydrolase, EC 3.5.3.12
   H2O + agmatinium(2+) ⇌ N-carbamoylputrescinium(1+) + NH4(+)  (intracellular)
   Genes: MTR_4g112810
   KEGG R01416

21. L-Glutamine amidohydrolase, EC 1.4.1.13, 1.4.7.1, 3.5.1.2, 3.5.1.38, 4.3.3.6, 6.3.5.4, 6.3.5.5
   H2O + L-glutamine zwitterion ⇌ NH4(+) + L-glutamate  (intracellular)
   Genes: MTR_3g065250 or MTR_5g077950 or MTR_6g071070
   KEGG R00256

22. L-Glutamate 5-semialdehyde:NAD+ oxidoreductase, EC 1.5.1.12
   H2O + L-glutamic 5-semialdehyde zwitterion + NAD(+) ⇌ 2 H(+) + NADH(2-) + L-glutamate  (intracellular)
   Genes: MTR_4g107940
   KEGG R00245

23. ATP:L-glutamate 5-phosphotransferase, EC 2.7.2.11
   ATP + L-glutamate ⇌ L-gamma-glutamyl phosphate(2-) + ADP  (intracellular)
   Genes: MTR_4g020450
   KEGG R00239

24. L-glutamate-5-semialdehyde:NADP+ 5-oxidoreductase (phosphorylating), EC 1.2.1.41
   H(+) + L-gamma-glutamyl phosphate(2-) + NADPH ⇌ L-glutamic 5-semialdehyde zwitterion + NADP(+) + phosphate  (intracellular)
   Genes: MTR_4g020450
   KEGG R03313

25. N-acetyl-L-glutamate-5-semialdehyde:NADP+ 5-oxidoreductase (phosphrylating), EC 1.2.1.38
   H(+) + N-acetyl-L-gamma-glutamyl phosphate(3-) + NADPH ⇌ 2-acetamido-5-oxopentanoate + NADP(+) + phosphate  (intracellular)
   Genes: MTR_1g012540
   KEGG R03443

26. L-Proline:NADP+ 5-oxidoreductase, EC 1.5.1.2
   2 H(+) + (S)-1-pyrroline-5-carboxylate + NADPH ⇌ L-proline + NADP(+)  (intracellular)
   Genes: MTR_7g090160 or MTR_7g020820
   KEGG R01251

27. trans-4-Hydroxy-L-proline:NADP+ 5-oxidoreductase, EC 1.5.1.12, 1.5.1.2
   H(+) + H(+) + NADPH + 1-pyrroline-3-hydroxy-5-carboxylate ⇌ NADP(+) + trans-4-hydroxy-L-proline zwitterion  (intracellular)
   Genes: MTR_7g090160
   KEGG R03293

28. trans-4-Hydroxy-L-proline:NAD+ 5-oxidoreductase, EC 1.5.1.12, 1.5.1.2
   H(+) + H(+) + NADH(2-) + 1-pyrroline-3-hydroxy-5-carboxylate ⇌ NAD(+) + trans-4-hydroxy-L-proline zwitterion  (intracellular)
   Genes: MTR_7g090160
   KEGG R03291

29. trans-4-Hydroxy-L-proline:(acceptor) oxidoreductase, EC 1.5.-.-, 1.5.1.12, 1.5.99.8
   H(+) + FADH2 + 1-pyrroline-3-hydroxy-5-carboxylate ⇌ trans-4-hydroxy-L-proline zwitterion + FAD  (intracellular)
   Genes: MTR_7g090160
   KEGG R03295

30. L-Proline:NAD+ 5-oxidoreductase, EC 1.5.1.2, 1.5.99.8
   H(+) + H(+) + NADH(2-) + (S)-1-pyrroline-5-carboxylate ⇌ L-proline + NAD(+)  (intracellular)
   Genes: MTR_7g090160 or MTR_7g020820
   KEGG R01248

31. L-1-Pyrroline-3-hydroxy-5-carboxylate:NAD+ oxidoreductase, EC 1.5.1.-, 1.5.1.12
   2 H2O + NAD(+) + 1-pyrroline-3-hydroxy-5-carboxylate ⇌ H(+) + NADH(2-) + 4-hydroxy-L-glutamate(1-)  (intracellular)
   Genes: MTR_4g107940
   KEGG R04444

32. L-1-Pyrroline-3-hydroxy-5-carboxylate:NADP+ oxidoreductase, EC 1.5.1.12
   2 H2O + NADP(+) + 1-pyrroline-3-hydroxy-5-carboxylate ⇌ H(+) + 4-hydroxy-L-glutamate(1-) + NADPH  (intracellular)
   Genes: MTR_4g107940
   KEGG R04445

33. L-erythro-4-Hydroxyglutamate:NAD+ oxidoreductase, EC 1.5.1.12, 1.5.99.8
   H2O + L-4-hydroxyglutamate semialdehyde + NAD(+) ⇌ 2 H(+) + NADH(2-) + 4-hydroxy-L-glutamate(1-)  (intracellular)
   Genes: MTR_4g107940 or MTR_7g020820
   KEGG R05051

34. 4-aminobutanal:NAD+ 1-oxidoreductase, EC 1.2.1.-, 1.2.1.19, 1.2.1.3
   H2O + 4-ammoniobutanal + NAD(+) ⇌ 2 H(+) + NADH(2-) + 4-aminobutanoate  (intracellular)
   Genes: MTR_2g042330 or MTR_2g097950 or MTR_3g088150 or MTR_4g107040 or MTR_8g076480 or MTR_8g094600
   KEGG R02549

35. 4-Aminobutyraldehyde:NAD+ oxidoreductase, EC 1.2.1.3
   H2O + 4-ammoniobutanal + NADP(+) ⇌ 2 H(+) + 4-aminobutanoate + NADPH  (intracellular)
   Genes: MTR_2g042330 or MTR_2g097950 or MTR_3g088150 or MTR_4g107040 or MTR_8g076480 or MTR_8g094600
   KEGG R01986

36. N4-Acetylaminobutanal:NAD+ oxidoreductase, EC 1.2.1.3
   2 H(+) + NADH(2-) + 4-acetamidobutanoate ⇌ 4-acetamidobutanal + H2O + NAD(+)  (intracellular)
   Genes: MTR_2g042330 or MTR_2g097950 or MTR_3g088150 or MTR_4g107040 or MTR_8g076480 or MTR_8g094600
   KEGG R05050

37. L-proline:(acceptor) oxidoreductase, EC 1.5.99.8
   H(+) + AH2 + (S)-1-pyrroline-5-carboxylate ⇌ L-proline + an oxidized electron acceptor  (intracellular)
   Genes: MTR_7g020820 or MTR_7g090160
   KEGG R01253

38. R00135, EC 3.4.11.5
   H2O + a peptide ⇌ L-proline + a peptide  (intracellular)
   Genes: MTR_2g010480
   KEGG R00135

39. L-Arginine,NADPH:oxygen oxidoreductase (N-(omega)-hydroxyarginine-forming), EC 1.14.13.165, 1.14.13.39
   H(+) + dioxygen + NADPH + L-argininium(1+) ⇌ H(+) + N(omega)-hydroxyarginine + H2O + NADP(+)  (intracellular)
   Genes: MTR_2g060420
   KEGG R00558

40. N-(omega)-Hydroxyarginine,NADPH:oxygen oxidoreductase (nitric-oxide-forming), EC 1.14.13.165, 1.14.13.39
   H(+) + 2 H2O + 2 L-citrulline zwitterion + 2 nitric oxide + NADP(+) ⇌ 2 H(+) + 2 N(omega)-hydroxyarginine + 2 dioxygen + NADPH  (intracellular)
   Genes: MTR_2g060420
   KEGG R00111

41. L-Arginine,NADPH:oxygen oxidoreductase (nitric-oxide-forming), EC 1.14.13.165, 1.14.13.39
   4 H2O + 2 L-citrulline zwitterion + 2 nitric oxide + 3 NADP(+) ⇌ H(+) + 4 dioxygen + 3 NADPH + 2 L-argininium(1+)  (intracellular)
   Genes: MTR_2g060420
   KEGG R00557

42. 2-(Nomega-L-arginino)succinate arginine-lyase (fumarate-forming), EC 4.3.2.1
   L-argininium(1+) + fumarate(2-) ⇌ (N(omega)-L-arginino)succinate(1-)  (intracellular)
   Genes: MTR_3g100220
   KEGG R01086

43. L-Citrulline:L-aspartate ligase (AMP-forming), EC 6.3.4.5
   H(+) + diphosphate(3-) + AMP + (N(omega)-L-arginino)succinate(1-) ⇌ L-citrulline zwitterion + ATP + L-aspartate(1-)  (intracellular)
   Genes: MTR_3g088970 or MTR_4g103680 or MTR_5g042880
   KEGG R01954

44. N-acetyl-L-citrulline amidohydrolase, EC 3.5.1.16, 3.5.1.-
   H2O + N-acetyl-L-citrullinate ⇌ L-citrulline zwitterion + acetate  (intracellular)
   Genes: MTR_5g014410
   KEGG R09107

45. L-Arginine iminohydrolase, EC 3.5.3.15, 3.5.3.6
   H2O + L-argininium(1+) ⇌ NH4(+) + L-citrulline zwitterion  (intracellular)
   Genes: MTR_2g060420
   KEGG R00552

46. ATP:N-acetyl-L-glutamate 5-phosphotransferase, EC 2.7.2.8
   ATP + N-acetyl-L-glutamate(2-) ⇌ N-acetyl-L-gamma-glutamyl phosphate(3-) + ADP  (intracellular)
   Genes: MTR_3g108460
   KEGG R02649